L-histidine degradation into L-glutamate in Flavobacterium chilense

Class: Amino-acid degradation. Proteins placed by automatic annotation (unreviewed entries).

Sub-pathway: N-formimidoyl-L-glutamate from L-histidine
Step 1 of 3: histidine ammonia-lyase (EC 4.3.1.3). Genes: SAMN05444484_101628 (A0A1M6YKV7)
  L-histidine = trans-urocanate + NH4(+) [RHEA:21232]
Step 2 of 3: urocanate hydratase (EC 4.2.1.49). Genes: SAMN05444484_11143 (A0A1M7M3B5)
  4-imidazolone-5-propanoate = trans-urocanate + H2O [RHEA:13101]
Step 3 of 3: imidazolonepropionase (EC 3.5.2.7). Genes: hutI (SAMN05444484_105349, A0A1M7IB68)
  4-imidazolone-5-propanoate + H2O = N-formimidoyl-L-glutamate [RHEA:23660]
